Polypeptide chain elongation in Micromonospora lupini str. Lupac 08

Class: Protein biosynthesis. Proteins placed by automatic annotation (unreviewed entries).

Other members. Genes: efp (MILUP08_42514, I0L193)
